Thiamine diphosphate biosynthesis in Setophaga kirtlandii

Class: Cofactor biosynthesis. Proteins placed by automatic annotation (unreviewed entries).

Sub-pathway: thiamine diphosphate from thiamine
Step 1 of 1. Genes: Tpk1 (SETKIR_R09632, A0A7L0QES9)
  thiamine + UTP = thiamine diphosphate + UMP + H(+) [RHEA:79423]
